Novobiocin biosynthesis - Renibacterium salmoninarum
KEGG pathway rsa00401
Organism: Renibacterium salmoninarum (Prokaryotes > Bacteria > Actinomycetota > Renibacterium)
Projected from a reference pathway through KEGG orthologs, so not all of it need apply to this organism.
Class: Metabolism > Biosynthesis of other secondary metabolites

Reactions
  L-Tyrosine <=> 3-(4-Hydroxyphenyl)pyruvate. L-Tyrosine + 2-Oxoglutarate <=> 3-(4-Hydroxyphenyl)pyruvate + L-Glutamate (R00734, EC 2.6.1.1, 2.6.1.9). Catalysed by aspartate aminotransferase: RSal33209_0658; histidinol-phosphate aminotransferase: RSal33209_0567, RSal33209_0735.
  Prephenate => 3-(4-Hydroxyphenyl)pyruvate. Prephenate + NAD+ <=> 3-(4-Hydroxyphenyl)pyruvate + CO2 + NADH + H+ (R01728, EC 1.3.1.12). Catalysed by prephenate dehydrogenase: RSal33209_2591.
